# Fructose and mannose metabolism - Mycobacteroides sp. PCS013
KEGG pathway myy00051
Organism: Mycobacteroides sp. PCS013
Derived from the reference map by orthology, which does not show that the pathway is active here.
Only part of this genome's gene assignments is listed here.
Class: Metabolism > Carbohydrate metabolism

[Reactions]
D-Fructose 1,6-bisphosphate => D-Fructose 6-phosphate. D-Fructose 1,6-bisphosphate + H2O <=> D-Fructose 6-phosphate + Orthophosphate (R00762, EC 3.1.3.11). Catalysed by fructose-1,6-bisphosphatase II: glpX (RHO23_02050).
D-Glyceraldehyde 3-phosphate <=> Glycerone phosphate (R01015, EC 5.3.1.1). Catalysed by triosephosphate isomerase (TIM): tpiA (RHO23_09130).
